RNA biosynthesis > RNA polymerase III-dependent transcription > TFIIIf transcription factor heterodimer > small subunit
Triticum turgidum, MapMan bin assignment (PLAZA 5.0)

Identifier: 15.4.6.1
Parent bin: RNA biosynthesis > RNA polymerase III-dependent transcription > TFIIIf transcription factor heterodimer

Genes assigned to this bin (3):
- TRITD7Bv1G136090
- TRITD7Av1G184780
- TRITD6Av1G216550
